Sodium-coupled phosphate cotransporters

Organism: Caenorhabditis elegans
Source: Reactome R-CEL-427652; GO: phosphate ion transmembrane transport (GO:0035435)

Inferred computationally, by protein orthology, from the curated human pathway; names of forms and residue numbers follow that pathway's proteins.

Evidence (PubMed): 12759754, 17581921, 12750889

Part of: SLC-mediated transport of inorganic anions
Child pathways:
- Type II Na+/Pi cotransporters

Steps (the source gives no order):

1. Type III Na+/Pi cotransport
Equation: Pi [extracellular region] + 2 Na+ [extracellular region] => Pi [cytosol] + 2 Na+ [cytosol]
Catalyst: Type III Na+/Pi cotransporters [plasma membrane], sodium:phosphate symporter activity
Where:
  Type III Na+/Pi cotransporters = any of pitr-1, Homologues of SLC20A2
  Homologues of SLC20A2 = any of pitr-5, pitr-4, pitr-6, pitr-2, pitr-3, pitr-1
Evidence (PubMed): 10516278, 8302848, 2078500

2. Type I Na+-coupled phosphate co-transport
Equation: Pi [extracellular region] + Na+ [extracellular region] => Pi [cytosol] + Na+ [cytosol]
Catalyst: Homologues of SLC17A1 [plasma membrane], sodium:phosphate symporter activity
Where:
  Homologues of SLC17A1 = any of slc-17.8(1-467), slc-17.6(1-467), slc-17.5(1-467), cima-1, slc-17.3(1-467), SLC17A1 (slc-17.2), slc-17.9(1-467), slc-17.7(1-467), slc-17.4(1-467)
Evidence (PubMed): 8288239

Participating genes (sub-pathways included) (16): ZK563.2, cima-1, pitr-1, pitr-2, pitr-3, pitr-4, pitr-5, pitr-6, slc-17.2, slc-17.3, slc-17.4, slc-17.5, slc-17.6, slc-17.7, slc-17.8, slc-17.9